L-arabinose degradation via L-ribulose in Pseudoselenomonas ruminantium

Class: Carbohydrate degradation. Proteins placed by automatic annotation (unreviewed entries).

Sub-pathway: D-xylulose 5-phosphate from L-arabinose (bacterial route)
Step 1 of 3: L-arabinose isomerase (EC 5.3.1.4). Genes: araA (SAMN02910323_1345, A0A1K1NFP1)
  beta-L-arabinopyranose = L-ribulose [RHEA:14821]
